Organism: Chara braunii
Source: MapMan bin assignment (PLAZA 5.0)

Core components (4):
CBR_g50338, CBR_g19771, CBR_g19411, CBR_g6624

Peripheral components (6):
CBR_g12758, CBR_g53754, CBR_g5711, CBR_g22015, CBR_g46302, CBR_g50691

MapMan bin: Protein biosynthesis > mRNA quality control > Exon Junction complex (EJC)
Identifier: 17.3.1
Parent bin: Protein biosynthesis > mRNA quality control
Child terms with annotated genes: Protein biosynthesis > mRNA quality control > Exon Junction complex (EJC) > core components (4); Protein biosynthesis > mRNA quality control > Exon Junction complex (EJC) > peripheral components (6)
